Organism: Echeneis naucrates. Proteins placed by automatic annotation (unreviewed entries).

Member: glycine hydroxymethyltransferase (EC 2.1.2.1). Genes: shmt2 (A0A665SXN6), shmt1 (A0A665TAD6)
  (6R)-5,10-methylene-5,6,7,8-tetrahydrofolate + glycine + H2O = (6S)-5,6,7,8-tetrahydrofolate + L-serine [RHEA:15481]
Member: methylenetetrahydrofolate reductase (NADPH) (EC 1.5.1.53); methylenetetrahydrofolate reductase [NAD(P)H] (EC 1.5.1.20). Genes: mthfr (A0A665UIW6)
  (6S)-5-methyl-5,6,7,8-tetrahydrofolate + NADP(+) = (6R)-5,10-methylene-5,6,7,8-tetrahydrofolate + NADPH + H(+) [RHEA:19817]
Member: formate--tetrahydrofolate ligase (EC 6.3.4.3). Genes: mthfd1b (A0A665W8J6)
  (6S)-5,6,7,8-tetrahydrofolate + formate + ATP = (6R)-10-formyltetrahydrofolate + ADP + phosphate [RHEA:20221]
Member: methenyltetrahydrofolate cyclohydrolase (EC 3.5.4.9); formate--tetrahydrofolate ligase (EC 6.3.4.3). Genes: mthfd1b (A0A665W7U3)
  (6R)-5,10-methenyltetrahydrofolate + H2O = (6R)-10-formyltetrahydrofolate + H(+) [RHEA:23700]
  (6S)-5,6,7,8-tetrahydrofolate + formate + ATP = (6R)-10-formyltetrahydrofolate + ADP + phosphate [RHEA:20221]
Other members. Genes: LOC115046866 (A0A665UHD1), mthfd1l (A0A665WWR6)

Pathway: tetrahydrofolate interconversion (one-carbon metabolism) in Echeneis naucrates.
